Pinene, camphor and geraniol degradation - Janthinobacterium sp. HH102
KEGG pathway jah00907
Organism: Janthinobacterium sp. HH102 (Prokaryotes > Bacteria > Betaproteobacteria > Janthinobacterium)
The steps and any description are KEGG's general ones. This genome's genes are matched to them by orthology.
Class: Metabolism > Metabolism of terpenoids and polyketides

Reactions
3-Hydroxy-3-(4-methylpent-3-en-1-yl)glutaryl-CoA => 7-Methyl-3-oxo-6-octenoyl-CoA. 3-Hydroxy-3-(4-methylpent-3-en-1-yl)glutaryl-CoA <=> 7-Methyl-3-oxo-6-octenoyl-CoA + Acetate (R08090, EC 4.1.3.4). Catalysed by hydroxymethylglutaryl-CoA lyase: liuE (JAB4_001950).
7-Methyl-3-oxo-6-octenoyl-CoA => 5-Methylhex-4-enoyl-CoA. 7-Methyl-3-oxo-6-octenoyl-CoA + CoA <=> 5-Methylhex-4-enoyl-CoA + Acetyl-CoA (R08091, EC 2.3.1.16). Catalysed by acetyl-CoA acyltransferase: fadA_1 (JAB4_007970), fadA_2 (JAB4_032810).
5-Methyl-3-oxo-4-hexenoyl-CoA => 3-Methylcrotonyl-CoA. 5-Methyl-3-oxo-4-hexenoyl-CoA + CoA <=> 3-Methylcrotonyl-CoA + Acetyl-CoA (R08095, EC 2.3.1.16). Catalysed by acetyl-CoA acyltransferase: fadA_1, fadA_2.
